Pathway: Base excision repair - Deinococcus proteolyticus
KEGG pathway dpt03410
Organism: Deinococcus proteolyticus (Prokaryotes > Bacteria > Deinococcota > Deinococcus)
Projected from a reference pathway through KEGG orthologs, so not all of it need apply to this organism.
Class: Genetic Information Processing > Replication and repair

Base excision repair (BER) is the predominant DNA damage repair pathway for the processing of small base lesions, derived from oxidation and alkylation damages. BER is normally defined as DNA repair initiated by lesion-specific DNA glycosylases and completed by either of the two sub-pathways: short-patch BER where only one nucleotide is replaced and long-patch BER where 2-13 nucleotides are replaced. Each sub-pathway of BER relies on the formation of protein complexes that assemble at the site of the DNA lesion and facilitate repair in a coordinated fashion. This process of complex formation appears to provide an increase in specificity and efficiency to the BER pathway, thereby facilitating the maintenance of genome integrity by preventing the accumulation of highly toxic repair intermediates.

Genes:
- Deipr_1415: iron-sulfur cluster loop [K10773; EC 3.2.2.-, 4.2.99.18]
- Deipr_1720: HhH-GPD family protein [K10773; EC 3.2.2.-, 4.2.99.18]
- Deipr_1337: endonuclease III [K10773; EC 3.2.2.-, 4.2.99.18]
- Deipr_0263: A/G-specific adenine glycosylase [K03575; EC 3.2.2.31]
- Deipr_0812: 3-methyladenine DNA glycosylase [K03652; EC 3.2.2.21]
- Deipr_1032: Formamidopyrimidine-DNA glycosylase [K10563; EC 3.2.2.23, 4.2.99.18]
- Deipr_1928: HhH-GPD family protein [K01247; EC 3.2.2.21]
- Deipr_0696: Uracil-DNA glycosylase superfamily [K03649; EC 3.2.2.28]
- Deipr_1670: phage SPO1 DNA polymerase-related protein [K21929; EC 3.2.2.27]
- Deipr_0783: exodeoxyribonuclease III Xth [K01142; EC 3.1.11.2]
- Deipr_1042: DNA polymerase I [K02335; EC 2.7.7.7]
- Deipr_0711: single-stranded-DNA-specific exonuclease RecJ [K07462; EC 3.1.-.-]
- Deipr_0876: DNA ligase [K01972; EC 6.5.1.2]
